Regulon: Gorai.010G156500 targets (part 1 of 2)
Species: Gossypium raimondii
Database: PlantRegMap
Method: promoter scan with the factor's binding motif, no further support

Genes with the motif in their promoter (2892):
Gorai.012G106600, Gorai.001G215000, Gorai.004G046000, Gorai.004G131100, Gorai.009G205400, Gorai.004G190700, Gorai.006G125000, Gorai.008G241900, Gorai.006G220300, Gorai.010G189500, Gorai.007G069400, Gorai.011G131300, Gorai.005G173900, Gorai.011G257500, Gorai.008G298200, Gorai.002G068300, Gorai.002G089900, Gorai.010G194500, Gorai.012G139900, Gorai.012G060900, Gorai.009G102900, Gorai.004G006100, Gorai.011G033400, Gorai.005G249100, Gorai.007G223400,
Gorai.009G157000, Gorai.003G181900, Gorai.002G152200, Gorai.013G095100, Gorai.008G298600, Gorai.008G057800, Gorai.006G267200, Gorai.011G233000, Gorai.001G123400, Gorai.003G163100, Gorai.007G376200, Gorai.002G052600, Gorai.003G141700, Gorai.004G093900, Gorai.011G127000, Gorai.009G281800, Gorai.011G164800, Gorai.007G361600, Gorai.N026800, Gorai.005G024700, Gorai.009G270100, Gorai.006G222800, Gorai.009G196700, Gorai.009G302900, Gorai.012G122500,
Gorai.007G052100, Gorai.006G126200, Gorai.003G134300, Gorai.011G094300, Gorai.004G288700, Gorai.009G141900, Gorai.N020000, Gorai.004G023900, Gorai.008G011800, Gorai.001G248800, Gorai.005G203200, Gorai.002G152300, Gorai.013G019700, Gorai.013G023900, Gorai.010G115500, Gorai.004G064800, Gorai.010G145600, Gorai.006G076700, Gorai.010G042200, Gorai.007G376100, Gorai.004G159400, Gorai.008G028200, Gorai.002G168800, Gorai.012G106800, Gorai.008G189800,
Gorai.001G118600, Gorai.001G024400, Gorai.003G161700, Gorai.005G196200, Gorai.006G052900, Gorai.013G127200, Gorai.010G159000, Gorai.002G149900, Gorai.003G046500, Gorai.004G179600, Gorai.009G220200, Gorai.004G034300, Gorai.005G030900, Gorai.010G052500, Gorai.007G354900, Gorai.009G056700, Gorai.010G114900, Gorai.004G039200, Gorai.006G003400, Gorai.011G049400, Gorai.004G198900, Gorai.002G036600, Gorai.007G026900, Gorai.009G099500, Gorai.008G130400,
Gorai.009G438000, Gorai.008G080500, Gorai.013G177300, Gorai.002G244700, Gorai.007G040600, Gorai.005G034900, Gorai.012G121500, Gorai.004G274400, Gorai.009G382000, Gorai.001G072200, Gorai.001G065900, Gorai.002G088300, Gorai.011G162500, Gorai.009G344700, Gorai.005G035100, Gorai.003G025400, Gorai.001G175500, Gorai.006G107800, Gorai.012G125300, Gorai.003G185200, Gorai.005G105300, Gorai.001G116100, Gorai.013G135900, Gorai.007G265900, Gorai.004G077500,
Gorai.003G114500, Gorai.005G143600, Gorai.004G158000, Gorai.005G195000, Gorai.011G248400, Gorai.005G118900, Gorai.009G023900, Gorai.011G139300, Gorai.010G244100, Gorai.013G080800, Gorai.007G366300, Gorai.011G229100, Gorai.012G183800, Gorai.001G135000, Gorai.009G068400, Gorai.009G170100, Gorai.005G106800, Gorai.002G022200, Gorai.011G294100, Gorai.002G134600, Gorai.010G045000, Gorai.008G049200, Gorai.003G030000, Gorai.010G002700, Gorai.011G007500,
Gorai.011G229400, Gorai.007G344100, Gorai.001G276700, Gorai.013G017000, Gorai.004G216900, Gorai.010G238900, Gorai.009G413900, Gorai.011G076200, Gorai.003G051700, Gorai.010G256700, Gorai.007G108500, Gorai.003G010900, Gorai.001G244100, Gorai.009G030800, Gorai.007G118900, Gorai.004G106800, Gorai.011G031300, Gorai.008G131100, Gorai.006G263800, Gorai.010G235000, Gorai.008G100000, Gorai.009G062300, Gorai.002G130500, Gorai.002G175600, Gorai.013G053700,
Gorai.004G220100, Gorai.006G020700, Gorai.004G266900, Gorai.013G058500, Gorai.010G001800, Gorai.011G044300, Gorai.009G029300, Gorai.011G052200, Gorai.008G217200, Gorai.011G228400, Gorai.001G037000, Gorai.001G165000, Gorai.006G038700, Gorai.012G168900, Gorai.010G230300, Gorai.005G025500, Gorai.002G061900, Gorai.010G126800, Gorai.013G013500, Gorai.007G209600, Gorai.013G226000, Gorai.011G025300, Gorai.005G033300, Gorai.007G118000, Gorai.012G176500,
Gorai.008G297900, Gorai.010G028400, Gorai.002G082300, Gorai.013G220600, Gorai.005G202000, Gorai.006G262800, Gorai.008G229800, Gorai.004G128500, Gorai.007G278500, Gorai.008G161900, Gorai.006G088000, Gorai.011G064500, Gorai.008G162900, Gorai.001G130500, Gorai.007G233400, Gorai.013G135700, Gorai.002G200100, Gorai.006G124400, Gorai.007G166500, Gorai.004G160800, Gorai.001G151400, Gorai.009G046700, Gorai.005G084100, Gorai.011G003400, Gorai.003G119300,
Gorai.013G208900, Gorai.009G082300, Gorai.010G008100, Gorai.005G227900, Gorai.002G030100, Gorai.010G214400, Gorai.010G140600, Gorai.009G193500, Gorai.009G082200, Gorai.008G130200, Gorai.001G057000, Gorai.007G281000, Gorai.007G166300, Gorai.005G185200, Gorai.007G023700, Gorai.004G067900, Gorai.008G022900, Gorai.011G233300, Gorai.007G265200, Gorai.001G220400, Gorai.003G100600, Gorai.012G146000, Gorai.008G263300, Gorai.010G002400, Gorai.002G170800,
Gorai.010G216700, Gorai.001G118500, Gorai.002G008800, Gorai.004G136800, Gorai.008G139900, Gorai.001G079900, Gorai.012G060800, Gorai.003G024900, Gorai.006G252400, Gorai.012G013800, Gorai.010G137300, Gorai.008G072400, Gorai.001G152700, Gorai.013G223000, Gorai.013G081500, Gorai.001G226700, Gorai.013G206400, Gorai.004G284900, Gorai.012G021900, Gorai.002G268400, Gorai.002G110300, Gorai.011G162900, Gorai.013G000700, Gorai.007G313400, Gorai.008G077900,
Gorai.011G216400, Gorai.009G277900, Gorai.002G050900, Gorai.007G327500, Gorai.003G030200, Gorai.009G018800, Gorai.002G010600, Gorai.007G354400, Gorai.007G335600, Gorai.002G247900, Gorai.012G078000, Gorai.008G124300, Gorai.009G206600, Gorai.002G020000, Gorai.005G059300, Gorai.008G116400, Gorai.001G008300, Gorai.007G342100, Gorai.007G184100, Gorai.008G137800, Gorai.013G217000, Gorai.013G267200, Gorai.011G248600, Gorai.008G224200, Gorai.007G107400,
Gorai.009G416300, Gorai.002G155700, Gorai.006G025500, Gorai.006G206700, Gorai.001G005600, Gorai.012G138500, Gorai.012G122400, Gorai.011G093500, Gorai.013G083500, Gorai.009G150600, Gorai.006G047100, Gorai.007G169900, Gorai.012G162000, Gorai.011G261200, Gorai.009G032400, Gorai.004G038600, Gorai.006G055100, Gorai.005G198000, Gorai.004G181900, Gorai.009G286600, Gorai.004G289000, Gorai.007G048200, Gorai.003G184500, Gorai.010G011200, Gorai.004G255600,
Gorai.004G111400, Gorai.003G038400, Gorai.009G088700, Gorai.002G239100, Gorai.004G129900, Gorai.013G268000, Gorai.009G329500, Gorai.007G068500, Gorai.003G091500, Gorai.008G123200, Gorai.007G178600, Gorai.011G173800, Gorai.009G305900, Gorai.012G164000, Gorai.009G399200, Gorai.011G243400, Gorai.001G138500, Gorai.006G199700, Gorai.006G181600, Gorai.007G052400, Gorai.008G101600, Gorai.N002300, Gorai.009G452100, Gorai.001G019100, Gorai.005G262800,
Gorai.008G235300, Gorai.005G024600, Gorai.011G030700, Gorai.011G048800, Gorai.012G176700, Gorai.004G031100, Gorai.009G290900, Gorai.004G251700, Gorai.009G243700, Gorai.007G370700, Gorai.005G042200, Gorai.005G017600, Gorai.002G175700, Gorai.006G063800, Gorai.013G135600, Gorai.004G194900, Gorai.012G095400, Gorai.013G194500, Gorai.007G353500, Gorai.010G162300, Gorai.009G033100, Gorai.001G267200, Gorai.002G201100, Gorai.003G147800, Gorai.002G014600,
Gorai.007G177400, Gorai.007G007900, Gorai.008G023700, Gorai.004G000100, Gorai.009G117100, Gorai.009G104600, Gorai.004G165800, Gorai.001G203000, Gorai.009G244900, Gorai.005G232500, Gorai.004G203800, Gorai.004G163000, Gorai.008G282700, Gorai.006G083200, Gorai.011G116800, Gorai.006G066300, Gorai.009G142300, Gorai.012G080200, Gorai.009G173300, Gorai.001G029500, Gorai.006G176100, Gorai.013G194600, Gorai.005G014000, Gorai.013G267800, Gorai.007G002800,
Gorai.004G203100, Gorai.007G324800, Gorai.003G064400, Gorai.007G056400, Gorai.012G071200, Gorai.003G182200, Gorai.005G096700, Gorai.009G206700, Gorai.013G002000, Gorai.007G222300, Gorai.010G226600, Gorai.007G112400, Gorai.002G122400, Gorai.009G085800, Gorai.013G009700, Gorai.012G018400, Gorai.001G196100, Gorai.006G194500, Gorai.007G197800, Gorai.006G064600, Gorai.012G047500, Gorai.013G258100, Gorai.005G227500, Gorai.012G120200, Gorai.008G064700,
Gorai.006G121600, Gorai.001G228000, Gorai.008G264100, Gorai.013G182800, Gorai.002G129600, Gorai.004G279900, Gorai.010G038200, Gorai.006G218900, Gorai.001G048100, Gorai.005G185500, Gorai.004G000200, Gorai.008G042100, Gorai.012G171500, Gorai.009G297000, Gorai.001G256900, Gorai.005G182700, Gorai.004G082500, Gorai.007G325700, Gorai.004G292600, Gorai.008G162300, Gorai.006G211700, Gorai.005G235900, Gorai.013G119900, Gorai.012G005200, Gorai.009G363600,
Gorai.004G276600, Gorai.010G070900, Gorai.004G108100, Gorai.011G249800, Gorai.010G030000, Gorai.007G127900, Gorai.013G193000, Gorai.007G358200, Gorai.011G255700, Gorai.004G047700, Gorai.011G152000, Gorai.003G107600, Gorai.005G104000, Gorai.013G197100, Gorai.013G201700, Gorai.006G161300, Gorai.007G271100, Gorai.N001200, Gorai.N006700, Gorai.001G270400, Gorai.004G007700, Gorai.006G113300, Gorai.010G164500, Gorai.001G182400, Gorai.001G037800,
Gorai.010G141700, Gorai.012G087700, Gorai.006G155400, Gorai.004G034000, Gorai.011G001200, Gorai.007G329000, Gorai.004G168200, Gorai.013G268300, Gorai.001G032000, Gorai.009G352900, Gorai.004G273000, Gorai.006G103600, Gorai.004G184200, Gorai.013G089500, Gorai.002G240000, Gorai.002G000900, Gorai.013G264200, Gorai.013G239900, Gorai.006G110200, Gorai.009G195600, Gorai.003G151000, Gorai.005G171100, Gorai.004G196200, Gorai.011G135500, Gorai.003G123900,
Gorai.005G016600, Gorai.008G092200, Gorai.010G071500, Gorai.009G351300, Gorai.009G438900, Gorai.002G221200, Gorai.002G157800, Gorai.006G062100, Gorai.001G120300, Gorai.009G384500, Gorai.009G020400, Gorai.009G323000, Gorai.N027600, Gorai.010G042900, Gorai.006G268800, Gorai.009G265200, Gorai.007G359000, Gorai.005G086300, Gorai.010G201100, Gorai.005G097400, Gorai.011G141300, Gorai.005G209400, Gorai.001G010100, Gorai.009G238900, Gorai.007G055300,
Gorai.008G132900, Gorai.008G070000, Gorai.004G104500, Gorai.001G154400, Gorai.001G237600, Gorai.011G248300, Gorai.004G083300, Gorai.013G156100, Gorai.001G242300, Gorai.001G133400, Gorai.010G104200, Gorai.011G261100, Gorai.007G302000, Gorai.005G052400, Gorai.005G099100, Gorai.002G159400, Gorai.006G000700, Gorai.002G223800, Gorai.009G400900, Gorai.001G149800, Gorai.013G104900, Gorai.009G284900, Gorai.008G049400, Gorai.010G059500, Gorai.012G169100,
Gorai.010G219400, Gorai.007G211800, Gorai.006G173800, Gorai.001G035000, Gorai.001G181000, Gorai.009G413000, Gorai.012G078700, Gorai.010G174600, Gorai.005G117300, Gorai.007G028400, Gorai.006G000800, Gorai.005G136700, Gorai.011G089000, Gorai.004G268200, Gorai.011G132600, Gorai.012G113500, Gorai.007G190300, Gorai.005G069400, Gorai.003G022900, Gorai.009G128000, Gorai.004G074400, Gorai.013G019200, Gorai.008G170300, Gorai.013G048400, Gorai.011G148000,
Gorai.005G054300, Gorai.010G092800, Gorai.006G174700, Gorai.003G034200, Gorai.006G259600, Gorai.002G113500, Gorai.012G187700, Gorai.012G137800, Gorai.011G092100, Gorai.005G203600, Gorai.013G095600, Gorai.001G213200, Gorai.005G260400, Gorai.007G296000, Gorai.007G347200, Gorai.007G122300, Gorai.008G048600, Gorai.009G031800, Gorai.002G020400, Gorai.005G057500, Gorai.009G179400, Gorai.003G128000, Gorai.009G282500, Gorai.003G150100, Gorai.007G079000,
Gorai.N006600, Gorai.013G211300, Gorai.001G210200, Gorai.007G247900, Gorai.012G009500, Gorai.005G132200, Gorai.009G404400, Gorai.010G032900, Gorai.002G016300, Gorai.010G228100, Gorai.001G176500, Gorai.009G189900, Gorai.005G007000, Gorai.002G212100, Gorai.011G294600, Gorai.009G242100, Gorai.008G209200, Gorai.006G006200, Gorai.009G160500, Gorai.002G138000, Gorai.008G284400, Gorai.005G072000, Gorai.012G119300, Gorai.005G119600, Gorai.001G230300,
Gorai.001G265600, Gorai.005G104100, Gorai.003G100300, Gorai.006G203300, Gorai.009G314000, Gorai.005G005500, Gorai.010G151100, Gorai.004G189600, Gorai.009G136900, Gorai.002G097700, Gorai.004G225200, Gorai.009G279100, Gorai.002G031700, Gorai.003G007900, Gorai.007G285000, Gorai.009G093700, Gorai.004G278400, Gorai.001G188200, Gorai.004G203300, Gorai.003G026500, Gorai.005G043100, Gorai.009G166600, Gorai.011G049500, Gorai.006G083400, Gorai.007G267400,
Gorai.003G009300, Gorai.010G166300, Gorai.010G229900, Gorai.002G080200, Gorai.007G165100, Gorai.008G183200, Gorai.009G199800, Gorai.009G217500, Gorai.002G073200, Gorai.009G083800, Gorai.012G160000, Gorai.003G184600, Gorai.008G077500, Gorai.012G152700, Gorai.009G423200, Gorai.007G015100, Gorai.002G265000, Gorai.011G214200, Gorai.007G320400, Gorai.008G021100, Gorai.005G015500, Gorai.008G258700, Gorai.011G019800, Gorai.001G088400, Gorai.013G096100,
Gorai.009G404100, Gorai.004G084900, Gorai.008G002500, Gorai.011G071700, Gorai.003G045400, Gorai.006G002300, Gorai.009G374700, Gorai.011G172500, Gorai.004G137300, Gorai.008G185100, Gorai.009G255900, Gorai.009G098100, Gorai.002G163100, Gorai.011G036100, Gorai.009G095800, Gorai.011G111800, Gorai.007G109800, Gorai.009G422600, Gorai.003G037900, Gorai.001G235400, Gorai.009G263000, Gorai.012G171900, Gorai.013G010100, Gorai.011G231700, Gorai.004G145700,
Gorai.N008200, Gorai.007G154000, Gorai.002G019700, Gorai.009G124800, Gorai.011G277300, Gorai.008G122400, Gorai.006G060000, Gorai.010G000100, Gorai.009G289100, Gorai.007G141400, Gorai.010G161800, Gorai.006G203600, Gorai.013G037300, Gorai.008G135600, Gorai.004G263800, Gorai.005G024100, Gorai.013G223100, Gorai.005G185300, Gorai.008G266400, Gorai.007G106300, Gorai.010G066300, Gorai.009G050600, Gorai.010G256600, Gorai.004G225500, Gorai.006G122400,
Gorai.001G163700, Gorai.011G124700, Gorai.008G199800, Gorai.003G120300, Gorai.008G180700, Gorai.006G211200, Gorai.002G020500, Gorai.006G073300, Gorai.001G216600, Gorai.008G031400, Gorai.002G124300, Gorai.008G024400, Gorai.002G076200, Gorai.009G327200, Gorai.004G265700, Gorai.002G015500, Gorai.012G004400, Gorai.013G161100, Gorai.002G202500, Gorai.010G001500, Gorai.009G310600, Gorai.013G094500, Gorai.012G013300, Gorai.006G161000, Gorai.004G079800,
Gorai.009G104100, Gorai.007G154900, Gorai.002G081200, Gorai.003G044700, Gorai.001G122700, Gorai.007G158400, Gorai.003G075600, Gorai.011G160300, Gorai.008G233900, Gorai.006G263200, Gorai.009G286700, Gorai.013G050100, Gorai.013G043500, Gorai.005G022800, Gorai.007G165400, Gorai.012G123300, Gorai.001G112800, Gorai.007G008600, Gorai.005G067400, Gorai.009G259200, Gorai.010G017500, Gorai.010G063200, Gorai.011G077000, Gorai.008G244900, Gorai.008G187600,
Gorai.009G306600, Gorai.008G062300, Gorai.010G086500, Gorai.008G189700, Gorai.001G181500, Gorai.004G140400, Gorai.008G003400, Gorai.004G256100, Gorai.009G055400, Gorai.001G266300, Gorai.013G093700, Gorai.009G117400, Gorai.012G145600, Gorai.007G185000, Gorai.005G015000, Gorai.007G354300, Gorai.006G090900, Gorai.006G149800, Gorai.006G177000, Gorai.003G067100, Gorai.005G124500, Gorai.012G004100, Gorai.010G135700, Gorai.004G288100, Gorai.006G009600,
Gorai.010G076600, Gorai.002G227300, Gorai.011G107300, Gorai.005G060300, Gorai.007G374200, Gorai.013G255400, Gorai.006G200600, Gorai.005G143500, Gorai.011G219800, Gorai.004G170200, Gorai.004G071200, Gorai.009G245100, Gorai.008G028400, Gorai.004G089300, Gorai.007G278300, Gorai.013G129700, Gorai.009G351000, Gorai.011G244300, Gorai.005G034500, Gorai.011G269300, Gorai.013G204100, Gorai.004G169200, Gorai.009G270700, Gorai.010G173200, Gorai.003G183200,
Gorai.008G287900, Gorai.004G095600, Gorai.008G216500, Gorai.010G105300, Gorai.008G032300, Gorai.012G093000, Gorai.001G186600, Gorai.001G060400, Gorai.003G015400, Gorai.005G252600, Gorai.009G255400, Gorai.012G035000, Gorai.009G239500, Gorai.006G205700, Gorai.009G311100, Gorai.007G191900, Gorai.009G395400, Gorai.013G105000, Gorai.001G148800, Gorai.013G172200, Gorai.003G161800, Gorai.007G078200, Gorai.004G275700, Gorai.010G227000, Gorai.007G060600,
Gorai.009G155200, Gorai.009G020500, Gorai.001G124600, Gorai.006G269500, Gorai.013G229000, Gorai.011G106800, Gorai.013G123200, Gorai.005G023700, Gorai.010G248000, Gorai.006G119400, Gorai.001G188700, Gorai.009G173200, Gorai.006G171400, Gorai.002G009200, Gorai.007G374300, Gorai.003G106900, Gorai.001G154500, Gorai.010G139800, Gorai.011G189900, Gorai.005G194400, Gorai.003G024200, Gorai.006G001700, Gorai.007G103300, Gorai.002G044800, Gorai.009G350600,
Gorai.007G184300, Gorai.002G039000, Gorai.007G261500, Gorai.005G049200, Gorai.007G353300, Gorai.001G152400, Gorai.008G141600, Gorai.005G057400, Gorai.013G199900, Gorai.009G152400, Gorai.003G049300, Gorai.002G120000, Gorai.001G105100, Gorai.004G151200, Gorai.001G148200, Gorai.003G034100, Gorai.007G355100, Gorai.005G115400, Gorai.010G098300, Gorai.006G044000, Gorai.009G293700, Gorai.009G252700, Gorai.013G059500, Gorai.005G230400, Gorai.013G085600,
Gorai.007G341800, Gorai.007G144300, Gorai.007G049000, Gorai.001G150900, Gorai.007G096700, Gorai.009G375700, Gorai.004G194300, Gorai.002G024700, Gorai.002G201000, Gorai.006G086400, Gorai.013G062600, Gorai.005G199600, Gorai.008G082100, Gorai.004G087500, Gorai.002G170000, Gorai.008G204000, Gorai.008G279600, Gorai.002G100400, Gorai.007G045400, Gorai.008G072600, Gorai.001G187900, Gorai.012G105000, Gorai.013G206000, Gorai.010G080100, Gorai.010G213900,
Gorai.008G287500, Gorai.005G024300, Gorai.010G100100, Gorai.005G073700, Gorai.009G429000, Gorai.002G095300, Gorai.005G044100, Gorai.011G086500, Gorai.004G035700, Gorai.010G134900, Gorai.013G166500, Gorai.002G157700, Gorai.010G162100, Gorai.011G053900, Gorai.N026200, Gorai.001G190300, Gorai.004G264200, Gorai.006G121300, Gorai.007G328900, Gorai.002G238800, Gorai.006G249900, Gorai.009G347500, Gorai.010G177100, Gorai.012G124500, Gorai.005G261900,
Gorai.006G124800, Gorai.004G087200, Gorai.001G128000, Gorai.004G014500, Gorai.007G009300, Gorai.009G190800, Gorai.009G214300, Gorai.004G062700, Gorai.002G055000, Gorai.013G136500, Gorai.002G207500, Gorai.007G009000, Gorai.002G176800, Gorai.008G174800, Gorai.003G070700, Gorai.004G280200, Gorai.004G100300, Gorai.008G089800, Gorai.013G142600, Gorai.010G033900, Gorai.003G164700, Gorai.010G006800, Gorai.013G048700, Gorai.008G245000, Gorai.008G210800,
Gorai.012G124800, Gorai.013G014100, Gorai.007G287700, Gorai.008G119200, Gorai.001G036000, Gorai.009G401200, Gorai.009G245200, Gorai.001G192200, Gorai.010G094200, Gorai.005G071300, Gorai.003G132000, Gorai.009G272800, Gorai.010G031000, Gorai.004G123600, Gorai.007G065900, Gorai.006G094900, Gorai.013G260000, Gorai.011G270700, Gorai.008G218200, Gorai.004G007600, Gorai.007G061500, Gorai.002G086000, Gorai.002G076700, Gorai.005G069700, Gorai.007G358500,
Gorai.011G025200, Gorai.012G075100, Gorai.003G126200, Gorai.009G093800, Gorai.013G004500, Gorai.006G244600, Gorai.011G065800, Gorai.009G204700, Gorai.009G279500, Gorai.009G179100, Gorai.011G244500, Gorai.011G115200, Gorai.003G106200, Gorai.002G049200, Gorai.008G160200, Gorai.013G146900, Gorai.013G078800, Gorai.004G118600, Gorai.011G034700, Gorai.009G286000, Gorai.009G399300, Gorai.011G154000, Gorai.005G262400, Gorai.010G205000, Gorai.N007300,
Gorai.006G155500, Gorai.007G144600, Gorai.008G136700, Gorai.007G313900, Gorai.004G109500, Gorai.002G141300, Gorai.012G169400, Gorai.007G058500, Gorai.009G111800, Gorai.005G243000, Gorai.011G101800, Gorai.002G007500, Gorai.002G075900, Gorai.004G167700, Gorai.004G119200, Gorai.002G055400, Gorai.001G202600, Gorai.008G075900, Gorai.010G080200, Gorai.009G276000, Gorai.012G059300, Gorai.006G263000, Gorai.006G120500, Gorai.001G230900, Gorai.007G268700,
Gorai.004G070400, Gorai.011G026900, Gorai.010G087600, Gorai.002G166300, Gorai.011G124400, Gorai.008G085100, Gorai.008G134000, Gorai.006G100300, Gorai.013G250700, Gorai.008G021200, Gorai.008G123100, Gorai.004G278300, Gorai.005G176100, Gorai.003G076500, Gorai.009G406200, Gorai.010G221800, Gorai.009G450800, Gorai.002G205600, Gorai.004G061100, Gorai.003G165900, Gorai.009G127900, Gorai.009G027800, Gorai.006G246700, Gorai.001G205100, Gorai.009G210700,
Gorai.009G382500, Gorai.009G193100, Gorai.006G033800, Gorai.004G181300, Gorai.008G155500, Gorai.001G061400, Gorai.013G137100, Gorai.007G033100, Gorai.006G049000, Gorai.009G196000, Gorai.011G246700, Gorai.011G295100, Gorai.009G037300, Gorai.003G070400, Gorai.004G247700, Gorai.009G190400, Gorai.012G130000, Gorai.007G370400, Gorai.007G236200, Gorai.006G142600, Gorai.011G070300, Gorai.006G157900, Gorai.011G117300, Gorai.012G181000, Gorai.004G136600,
Gorai.010G021800, Gorai.002G259800, Gorai.007G072100, Gorai.001G258200, Gorai.009G235700, Gorai.009G330400, Gorai.002G118800, Gorai.013G202900, Gorai.003G145000, Gorai.004G256300, Gorai.011G261300, Gorai.013G071300, Gorai.008G194100, Gorai.001G011900, Gorai.007G112300, Gorai.009G110700, Gorai.001G208000, Gorai.001G111100, Gorai.004G238900, Gorai.008G281900, Gorai.011G104200, Gorai.006G098400, Gorai.006G045000, Gorai.013G070300, Gorai.011G055500,
Gorai.012G149600, Gorai.010G255900, Gorai.002G147700, Gorai.006G211800, Gorai.012G071700, Gorai.013G136100, Gorai.011G091700, Gorai.011G065500, Gorai.004G062300, Gorai.004G265300, Gorai.013G133000, Gorai.013G013300, Gorai.013G174600, Gorai.010G183000, Gorai.008G208200, Gorai.012G025100, Gorai.011G035600, Gorai.004G190500, Gorai.008G006400, Gorai.009G426600, Gorai.005G028400, Gorai.008G262300, Gorai.007G332500, Gorai.001G225200, Gorai.002G195000,
Gorai.009G444900, Gorai.004G244000, Gorai.010G148000, Gorai.001G083100, Gorai.009G015000, Gorai.007G302200, Gorai.006G191900, Gorai.007G066200, Gorai.007G033600, Gorai.007G050600, Gorai.010G244600, Gorai.011G088000, Gorai.007G088600, Gorai.009G455900, Gorai.010G039200, Gorai.009G418300, Gorai.N027200, Gorai.010G017100, Gorai.013G064700, Gorai.007G040200, Gorai.005G081800, Gorai.010G020400, Gorai.011G065900, Gorai.010G241500, Gorai.007G084400,
Gorai.004G080500, Gorai.003G134700, Gorai.012G168800, Gorai.003G130400, Gorai.001G186900, Gorai.009G397000, Gorai.003G060700, Gorai.013G189000, Gorai.008G257600, Gorai.009G058100, Gorai.009G058200, Gorai.011G070100, Gorai.011G187800, Gorai.009G313800, Gorai.009G333300, Gorai.004G041700, Gorai.008G206100, Gorai.010G223800, Gorai.010G219500, Gorai.009G270500, Gorai.004G246900, Gorai.010G077000, Gorai.002G181000, Gorai.006G139900, Gorai.004G164900,
Gorai.009G115900, Gorai.006G224800, Gorai.013G000900, Gorai.009G028500, Gorai.004G253700, Gorai.012G176200, Gorai.001G145000, Gorai.002G207000, Gorai.012G174000, Gorai.009G456000, Gorai.001G025000, Gorai.009G180300, Gorai.008G030500, Gorai.009G016500, Gorai.001G041300, Gorai.009G338400, Gorai.001G100000, Gorai.010G206600, Gorai.002G132600, Gorai.011G191900, Gorai.005G010300, Gorai.006G131300, Gorai.005G221800, Gorai.001G030700, Gorai.004G014900,
Gorai.009G407400, Gorai.003G027900, Gorai.009G219600, Gorai.013G225200, Gorai.008G255800, Gorai.009G402900, Gorai.002G016800, Gorai.011G004300, Gorai.001G068400, Gorai.008G178200, Gorai.009G382900, Gorai.011G062800, Gorai.007G216400, Gorai.001G249800, Gorai.011G141100, Gorai.002G222300, Gorai.010G190100, Gorai.008G205300, Gorai.006G250000, Gorai.005G031400, Gorai.002G167000, Gorai.009G061800, Gorai.004G109300, Gorai.009G309600, Gorai.011G142700,
Gorai.008G206600, Gorai.007G032700, Gorai.009G288700, Gorai.010G134500, Gorai.008G282600, Gorai.011G156100, Gorai.009G169100, Gorai.004G005900, Gorai.013G149300, Gorai.001G265500, Gorai.002G017900, Gorai.013G219700, Gorai.005G078400, Gorai.006G193400, Gorai.010G069200, Gorai.002G065300, Gorai.009G042800, Gorai.004G027200, Gorai.012G011500, Gorai.005G241200, Gorai.004G189000, Gorai.002G127900, Gorai.003G122500, Gorai.009G228500, Gorai.006G216500,
Gorai.009G153100, Gorai.008G024900, Gorai.004G255300, Gorai.008G246500, Gorai.001G061500, Gorai.002G083800, Gorai.013G037500, Gorai.007G008500, Gorai.004G238300, Gorai.007G146900, Gorai.003G052800, Gorai.002G070500, Gorai.006G206800, Gorai.006G062900, Gorai.012G158500, Gorai.009G202600, Gorai.002G203800, Gorai.004G088600, Gorai.007G003100, Gorai.005G213500, Gorai.003G033100, Gorai.006G265200, Gorai.009G382300, Gorai.001G031500, Gorai.011G116900,
Gorai.006G156300, Gorai.005G068400, Gorai.005G184300, Gorai.008G201600, Gorai.N012200, Gorai.008G195200, Gorai.007G090500, Gorai.005G088800, Gorai.004G230400, Gorai.008G255400, Gorai.011G230500, Gorai.011G126100, Gorai.013G089900, Gorai.001G073100, Gorai.009G021800, Gorai.007G194800, Gorai.006G116600, Gorai.009G186100, Gorai.008G150400, Gorai.004G074900, Gorai.008G292600, Gorai.003G142300, Gorai.005G131000, Gorai.008G191500, Gorai.005G171900,
Gorai.011G269700, Gorai.001G092500, Gorai.005G024000, Gorai.011G194400, Gorai.013G243600, Gorai.005G191400, Gorai.008G186600, Gorai.006G066000, Gorai.N024800, Gorai.008G221400, Gorai.008G102000, Gorai.013G068300, Gorai.007G236500, Gorai.004G007400, Gorai.002G152700, Gorai.009G262400, Gorai.002G112100, Gorai.012G083800, Gorai.012G114900, Gorai.002G177700, Gorai.010G062000, Gorai.010G158500, Gorai.013G149800, Gorai.007G089700, Gorai.005G105700,
Gorai.004G023000, Gorai.013G077100, Gorai.002G115200, Gorai.001G203900, Gorai.009G225400, Gorai.003G164600, Gorai.004G097300, Gorai.004G030100, Gorai.003G128100, Gorai.007G001900, Gorai.012G109700, Gorai.010G072900, Gorai.010G157100, Gorai.010G047700, Gorai.004G239000, Gorai.008G036500, Gorai.011G010800, Gorai.009G267900, Gorai.005G099700, Gorai.004G249300, Gorai.001G015800, Gorai.012G057900, Gorai.002G086600, Gorai.013G047600, Gorai.011G287200,
Gorai.007G355200, Gorai.002G182500, Gorai.004G159700, Gorai.009G222100, Gorai.007G183400, Gorai.001G025400, Gorai.008G224300, Gorai.009G271800, Gorai.003G012400, Gorai.009G119900, Gorai.010G232300, Gorai.010G028600, Gorai.013G127900, Gorai.006G246600, Gorai.011G040100, Gorai.010G085700, Gorai.009G219300, Gorai.010G235300, Gorai.008G136400, Gorai.005G260100, Gorai.013G082000, Gorai.002G125600, Gorai.003G015600, Gorai.006G058600, Gorai.009G147000,
Gorai.006G204400, Gorai.010G121700, Gorai.012G036100, Gorai.012G119400, Gorai.007G171900, Gorai.007G351400, Gorai.001G015000, Gorai.009G228200, Gorai.008G091300, Gorai.004G093000, Gorai.002G191000, Gorai.012G165200, Gorai.009G197500, Gorai.012G029300, Gorai.002G249900, Gorai.001G269500, Gorai.009G003500, Gorai.005G223000, Gorai.004G087700, Gorai.001G095900, Gorai.013G067200, Gorai.010G032400, Gorai.011G186700, Gorai.001G259400, Gorai.011G060500,
Gorai.008G082400, Gorai.005G010800, Gorai.008G007400, Gorai.006G233400, Gorai.009G222500, Gorai.004G186800, Gorai.009G165400, Gorai.002G100700, Gorai.007G312400, Gorai.008G244700, Gorai.009G418100, Gorai.010G008600, Gorai.007G326200, Gorai.009G034300, Gorai.013G024700, Gorai.008G057900, Gorai.003G103500, Gorai.005G228600, Gorai.006G002700, Gorai.012G105800, Gorai.008G260200, Gorai.011G022700, Gorai.005G005000, Gorai.011G212200, Gorai.009G262700
